Molybdopterin biosynthesis in Colwellia demingiae

Class: Cofactor biosynthesis. Proteins placed by automatic annotation (unreviewed entries).

Member: molybdopterin synthase (EC 2.8.1.12). Genes: moaE (ESZ36_03520, A0A5C6QPV6)
  2 [molybdopterin-synthase sulfur-carrier protein]-C-terminal-Gly-aminoethanethioate + cyclic pyranopterin phosphate + H2O = molybdopterin + 2 [molybdopterin-synthase sulfur-carrier protein]-C-terminal Gly-Gly + 2 H(+) [RHEA:26333]
Member: molybdopterin molybdotransferase (EC 2.10.1.1). Genes: moeA (ESZ36_03490, A0A5C6QNT8)
  adenylyl-molybdopterin + molybdate = Mo-molybdopterin + AMP + H(+) [RHEA:35047]
Member: GTP 3',8-cyclase (EC 4.1.99.22). Genes: moaA (ESZ36_03495, A0A5C6QND4)
  GTP + AH2 + S-adenosyl-L-methionine = (8S)-3',8-cyclo-7,8-dihydroguanosine 5'-triphosphate + 5'-deoxyadenosine + L-methionine + A + H(+) [RHEA:49576]
Member: cyclic pyranopterin monophosphate synthase (EC 4.6.1.17). Genes: moaC (ESZ36_03510, A0A5C6QPC6)
  (8S)-3',8-cyclo-7,8-dihydroguanosine 5'-triphosphate = cyclic pyranopterin phosphate + diphosphate [RHEA:49580]
Other members. Genes: moaD (ESZ36_03515, A0A5C6QQ02), moaB (ESZ36_03505, A0A5C6QQ37)
